Organism: Thermodesulfobium narugense DSM 14796, genome GCF_000212395.1 (Clostridia); 15 of 20 orthologous groups of one pathway present.

- PurF, Glutamine phosphoribosylpyrophosphate amidotransferase (COG0034; EC 2.4.2.14): THENA_RS03125 (WP_013755984.1, 462 aa)
  5-phospho-beta-D-ribosylamine + L-glutamate + diphosphate = 5-phospho-alpha-D-ribose 1-diphosphate + L-glutamine + H2O
- PurD, Phosphoribosylamine-glycine ligase (COG0151; EC 6.3.4.13): THENA_RS03145 (WP_013755988.1, 410 aa)
  5-phospho-beta-D-ribosylamine + glycine + ATP = N(1)-(5-phospho-beta-D-ribosyl)glycinamide + ADP + phosphate + H(+)
- PurN, Folate-dependent phosphoribosylglycinamide formyltransferase (COG0299; EC 2.1.2.2): THENA_RS03135 (WP_013755986.1, 200 aa)
  N(1)-(5-phospho-beta-D-ribosyl)glycinamide + (6R)-10-formyltetrahydrofolate = N(2)-formyl-N(1)-(5-phospho-beta-D-ribosyl)glycinamide + (6S)-5,6,7,8-tetrahydrofolate + H(+)
- PurL1, Phosphoribosylformylglycinamidine (FGAM) synthase, synthetase domain (COG0046; EC 6.3.5.3): THENA_RS06330 (WP_013756573.1, 1221 aa)
  N(2)-formyl-N(1)-(5-phospho-beta-D-ribosyl)glycinamide + L-glutamine + ATP + H2O = 2-formamido-N(1)-(5-O-phospho-beta-D-ribosyl)acetamidine + L-glutamate + ADP + phosphate + H(+)
- PurL2, Phosphoribosylformylglycinamidine (FGAM) synthase, glutamine amidotransferase domain (COG0047; EC 6.3.5.3): THENA_RS06330 (WP_013756573.1, 1221 aa)
  N(2)-formyl-N(1)-(5-phospho-beta-D-ribosyl)glycinamide + L-glutamine + ATP + H2O = 2-formamido-N(1)-(5-O-phospho-beta-D-ribosyl)acetamidine + L-glutamate + ADP + phosphate + H(+)
- PurS, Phosphoribosylformylglycinamidine (FGAM) synthase, PurS subunit (COG1828; EC 6.3.5.3): THENA_RS06330 (WP_013756573.1, 1221 aa)
  N(2)-formyl-N(1)-(5-phospho-beta-D-ribosyl)glycinamide + L-glutamine + ATP + H2O = 2-formamido-N(1)-(5-O-phospho-beta-D-ribosyl)acetamidine + L-glutamate + ADP + phosphate + H(+)
- PurM, Phosphoribosylaminoimidazole (AIR) synthetase (COG0150; EC 6.3.3.1): THENA_RS03130 (WP_013755985.1, 338 aa)
  2-formamido-N(1)-(5-O-phospho-beta-D-ribosyl)acetamidine + ATP = 5-amino-1-(5-phospho-beta-D-ribosyl)imidazole + ADP + phosphate + H(+)
- PurE, Phosphoribosylcarboxyaminoimidazole (NCAIR) mutase (COG0041; EC 5.4.99.18): THENA_RS03150 (WP_013755989.1, 163 aa)
  5-carboxyamino-1-(5-phospho-D-ribosyl)imidazole + H(+) = 5-amino-1-(5-phospho-D-ribosyl)imidazole-4-carboxylate
- PurC, Phosphoribosylaminoimidazole-succinocarboxamide (SAICAR) synthase (COG0152; EC 6.3.2.6): THENA_RS00625 (WP_013755503.1, 231 aa)
  5-amino-1-(5-phospho-D-ribosyl)imidazole-4-carboxylate + L-aspartate + ATP = (2S)-2-[5-amino-1-(5-phospho-beta-D-ribosyl)imidazole-4-carboxamido]succinate + ADP + phosphate + 2 H(+)
- PurB, Adenylosuccinate lyase (COG0015; EC 4.3.2.2): THENA_RS00620 (WP_013755502.1, 430 aa)
  (1) N(6)-(1,2-dicarboxyethyl)-AMP = fumarate + AMP. (2) (2S)-2-[5-amino-1-(5-phospho-beta-D-ribosyl)imidazole-4-carboxamido]succinate = 5-amino-1-(5-phospho-beta-D-ribosyl)imidazole-4-carboxamide + fumarate
- PurH, Phosphoribosylaminoimidazolecarboxamide formyltransferase (AICAR transformylase) (COG0138; EC 2.1.2.3): THENA_RS03140 (WP_013755987.1, 498 aa)
  (6R)-10-formyltetrahydrofolate + 5-amino-1-(5-phospho-beta-D-ribosyl)imidazole-4-carboxamide = 5-formamido-1-(5-phospho-D-ribosyl)imidazole-4-carboxamide + (6S)-5,6,7,8-tetrahydrofolate
- PurA, Adenylosuccinate synthase (COG0104; EC 6.3.4.4): THENA_RS04595 (WP_013756256.1, 435 aa)
  IMP + L-aspartate + GTP = N(6)-(1,2-dicarboxyethyl)-AMP + GDP + phosphate + 2 H(+)
- GuaB, IMP dehydrogenase/GMP reductase (COG0516; EC 1.1.1.205): THENA_RS06625 (WP_013756630.1, 385 aa)
  IMP + NAD(+) + H2O = XMP + NADH + H(+)
- GuaA1, GMP synthase, glutamine amidotransferase domain (COG0518; EC 6.3.5.2): THENA_RS04660 (WP_013756268.1, 229 aa), THENA_RS06620 (WP_013756629.1, 515 aa)
  XMP + L-glutamine + ATP + H2O = GMP + L-glutamate + AMP + diphosphate + 2 H(+)
- GuaA2, GMP synthase, PP-ATPase domain/subunit (COG0519; EC 6.3.5.2): THENA_RS06620 (WP_013756629.1, 515 aa)
  XMP + L-glutamine + ATP + H2O = GMP + L-glutamate + AMP + diphosphate + 2 H(+)
Not found in this genome: PurT (COG0027), PurU (COG0788), PurK (COG0026), PurP (COG1759), PurO (COG3363)

Pathway or system: Purine biosynthesis.
